Organism: Candidatus Fukatsuia symbiotica. Proteins placed by automatic annotation (unreviewed entries).

Sub-pathway: CMP-3-deoxy-D-manno-octulosonate from 3-deoxy-D-manno-octulosonate and CTP
Step 1 of 1: 3-deoxy-manno-octulosonate cytidylyltransferase (EC 2.7.7.38). Genes: kdsB (CCS41_10490, A0A2U8I6M4)
  3-deoxy-alpha-D-manno-oct-2-ulosonate + CTP = CMP-3-deoxy-beta-D-manno-octulosonate + diphosphate [RHEA:23448]

Pathway: CMP-3-deoxy-D-manno-octulosonate biosynthesis (nucleotide-sugar biosynthesis) in Candidatus Fukatsuia symbiotica.
